Pathway: Tyrosine metabolism - Aliarcobacter skirrowii
KEGG pathway ask00350
Organism: Aliarcobacter skirrowii (Prokaryotes > Bacteria > Campylobacterota > Aliarcobacter)
Projected from a reference pathway through KEGG orthologs, so not all of it need apply to this organism.
Class: Metabolism > Amino acid metabolism

[Reactions]
* L-Tyrosine <=> 3-(4-Hydroxyphenyl)pyruvate. L-Tyrosine + 2-Oxoglutarate <=> 3-(4-Hydroxyphenyl)pyruvate + L-Glutamate (R00734, EC 2.6.1.1, 2.6.1.9). Catalysed by aspartate aminotransferase: EI285_04695; histidinol-phosphate aminotransferase: EI285_08805.
